Organism: Oryza sativa ssp. indica
Source: MapMan bin assignment (PLAZA 5.0)

Biosynthesis (17):
OsR498G0100233200.01, OsR498G0100455300.01, OsR498G0100642500.01, OsR498G0100643300.01, OsR498G0101643100.01, OsR498G0101944100.01, OsR498G0203391700.01, OsR498G0407484500.01, OsR498G0407505200.01, OsR498G0509824100.01, OsR498G0511223000.01, OsR498G0714159000.01, OsR498G1119593800.01, OsR498G1119594300.01, OsR498G1221059800.01, OsR498G1221704500.01, OsR498G1221704700.01

Perception and signal transduction (37):
OsR498G0100264600.01 OsR498G0100306900.01 OsR498G0100479700.01 OsR498G0100566200.01 OsR498G0100698500.01 OsR498G0101750900.01 OsR498G0101971900.01 OsR498G0102626700.01 OsR498G0202941400.01 OsR498G0203270600.01 OsR498G0204677500.01 OsR498G0204967300.01 OsR498G0205010000.01 OsR498G0305355400.01 OsR498G0305598000.01 OsR498G0306610800.01 OsR498G0306611700.01 OsR498G0307026600.01 OsR498G0307212800.01 OsR498G0408453800.01 OsR498G0409403100.01 OsR498G0509854200.01 OsR498G0509894900.01 OsR498G0510083100.01 OsR498G0511208200.01
OsR498G0511331000.01 OsR498G0612482600.01 OsR498G0612550400.01 OsR498G0612881500.01 OsR498G0713635400.01 OsR498G0815049700.01 OsR498G0815251300.01 OsR498G0816479800.01 OsR498G0917833800.01 OsR498G1119634900.01 OsR498G1222050600.01 OsR498G1222051500.01

Conjugation and degradation (12):
OsR498G0102051900.01, OsR498G0102114500.01, OsR498G0204218000.01, OsR498G0408760000.01, OsR498G0409445400.01, OsR498G0511116600.01, OsR498G0612281500.01, OsR498G0714622800.01, OsR498G0714682600.01, OsR498G1119329700.01, OsR498G1220836400.01, OsR498G1220836800.01

Transport (22):
OsR498G0100249400.01, OsR498G0101632900.01, OsR498G0101885400.01, OsR498G0102156000.01, OsR498G0102215500.01, OsR498G0102587200.01, OsR498G0204755400.01, OsR498G0408693600.01, OsR498G0409358600.01, OsR498G0511058000.01, OsR498G0511393400.01, OsR498G0611943700.01, OsR498G0613105900.01, OsR498G0815344900.01, OsR498G0916815600.01, OsR498G0917732800.01, OsR498G0917767400.01, OsR498G0917931100.01, OsR498G1119343500.01, OsR498G1119383800.01, OsR498G1220894000.01, OsR498G1222101900.01

MapMan bin: Phytohormone action > auxin
Identifier: 11.2
Parent bin: Phytohormone action
Child terms with annotated genes: Phytohormone action > auxin > biosynthesis (17); Phytohormone action > auxin > perception and signal transduction (37); Phytohormone action > auxin > conjugation and degradation (12); Phytohormone action > auxin > transport (22)
